Organism: Pseudomonas silesiensis. Proteins placed by automatic annotation (unreviewed entries).

Sub-pathway: agmatine from L-arginine
Step 1 of 1: arginine decarboxylase (EC 4.1.1.19). Genes: speA (PMA3_02605, A0A191YMU4)
  L-arginine + H(+) = agmatine + CO2 [RHEA:17641]

Pathway: agmatine biosynthesis (amine and polyamine biosynthesis) in Pseudomonas silesiensis.
